One subsystem of EMBL GEMs Dehalogenimonas alkenigignens IP3 3, a genome-scale metabolic model of Dehalogenimonas alkenigignens IP3 3: 18 reactions and 14 genes.
The model file names no subsystems; reactions are grouped by the subsystem or pathway that their identifiers have in BiGG, VMH, KEGG or MetaCyc, so a group may be only a fragment of its pathway.

1. Calcium / sodium antiporter (1:1)
   Calcium [cytosol] + Sodium [periplasm] <-> Sodium [cytosol] + Calcium [periplasm]
   Genes: WP_058439462.1

2. Cobalt (Co+2) transport out via proton antiport (periplasm)
   Co2+ [cytosol] + H+ [periplasm] -> H+ [cytosol] + Co2+ [periplasm]
   Genes: WP_083496309.1

3. Cuprous Oxidase (Cu+1), EC 1.16.3
   4 Cu+ + 4 H+ + O2 -> 4 Cu2+ + 2 H2O  (periplasm)
   Genes: WP_065128770.1

4. Hydrogen sulfide oxidation
   Hydrogen sulfide + 2 O2 -> 2 H+ + Sulfate  (cytosol)

5. Magnesium (Mg+2) ABC transporter (ubtake, periplasm), EC 3.6.3.2
   ATP [cytosol] + H2O [cytosol] + Magnesium [periplasm] -> ADP [cytosol] + H+ [cytosol] + Magnesium [cytosol] + Phosphate [cytosol]
   Genes: WP_058440098.1

6. Sodium transport out via proton antiport (cytoplasm to periplasm)
   Sodium [cytosol] + H+ [periplasm] -> H+ [cytosol] + Sodium [periplasm]
   Genes: WP_058437975.1

7. Ammonia reversible transport (periplasm)
   Ammonium [periplasm] <-> Ammonium [cytosol]
   Genes: WP_058440065.1 (can also be spontaneous)

8. O2 transport via diffusion (periplasm)
   O2 [periplasm] <-> O2 [cytosol]
   Genes: none (spontaneous)

9. Phosphate reversible transport via symport (periplasm)
   H+ [periplasm] + Phosphate [periplasm] <-> H+ [cytosol] + Phosphate [cytosol]
   Genes: WP_058438511.1

10. Iron (II) transport via ABC system (periplasm)
   ATP [cytosol] + H2O [cytosol] + Fe2+ [periplasm] -> ADP [cytosol] + Fe2+ [cytosol] + H+ [cytosol] + Phosphate [cytosol]
   Genes: WP_058438397.1

11. Iron (Fe+2) transport out via proton antiport (periplasm)
   Fe2+ [cytosol] + H+ [periplasm] -> H+ [cytosol] + Fe2+ [periplasm]
   Genes: WP_083496309.1

12. Ferroxidase, EC 1.16.3.1
   4 Fe2+ + 4 H+ + O2 -> 4 Fe3+ + 2 H2O  (periplasm)
   Genes: WP_065128770.1

13. Potassium transport in via proton symport (periplasm)
   H+ [periplasm] + Potassium [periplasm] -> H+ [cytosol] + Potassium [cytosol]
   Genes: WP_058438506.1 or (WP_058438505.1 and WP_058438506.1)

14. Potassium transport out via proton antiport (periplasm)
   Potassium [cytosol] + H+ [periplasm] -> H+ [cytosol] + Potassium [periplasm]
   Genes: WP_058439922.1

15. Manganese (Mn+2) transport out via proton antiport (periplasm)
   Mn2+ [cytosol] + H+ [periplasm] -> H+ [cytosol] + Mn2+ [periplasm]
   Genes: WP_083496309.1

16. Manganese transport in via permease (no H+)
   Mn2+ [periplasm] -> Mn2+ [cytosol]

17. Nickle (Ni+2) transport out via proton antiport (periplasm)
   Nickel [cytosol] + H+ [periplasm] -> H+ [cytosol] + Nickel [periplasm]
   Genes: WP_083496309.1

18. Nickel transport via ABC system (uptake, periplasm), EC 3.6.3.24
   ATP [cytosol] + H2O [cytosol] + Nickel [periplasm] -> ADP [cytosol] + H+ [cytosol] + Nickel [cytosol] + Phosphate [cytosol]
   Genes: WP_058438882.1 and WP_058438890.1 and WP_058438892.1

Genes: WP_058439462.1, WP_083496309.1, WP_065128770.1, WP_058438397.1, WP_058438506.1, WP_058438505.1, WP_058439922.1, WP_058440098.1, WP_058437975.1, WP_058440065.1, WP_058438882.1, WP_058438890.1, WP_058438892.1, WP_058438511.1

Subsystem: Inorganic Ion Transport and Metabolism